Path2Models BMID000000140990: Taurine and hypotaurine metabolism
Organism: Rickettsia philipii (strain 364D)
2 reactions and 3 genes.
The model assigns no subsystems; reactions are grouped by the KEGG pathway of their KEGG reaction, so a group may be only a fragment of its pathway. Arrows are two-way because the pipeline did not curate directions.

reaction | equation | compartment | EC | gene rule | PMID
L-glutamate:NAD+ oxidoreductase (deaminating) | H2O + NAD(+) + L-glutamate <-> H(+) + NADH(2-) + NH4(+) + 2-oxoglutarate | intracellular | 1.4.1.2, 1.4.1.3, 1.4.1.4 | RSA_06490 or RSA_00655 | -
ATP:acetate phosphotransferase | acetyl phosphate(2-) + ADP <-> acetate + ATP | intracellular | 2.7.2.1, 2.7.2.15 | RSA_00805 | -

Genes: RSA_06490, RSA_00655, RSA_00805